Organism: Sus scrofa

Receptors in cell-cell communication lists:
1. GPC1: listed by ConnectomeDB2025; inferred from the human pair; PMID 10364234
2. PLXNA1: listed by ConnectomeDB2025; inferred from the human pair; PMID 25485759
3. ROBO1: listed by ConnectomeDB2025; inferred from the human pair; PMID 10433822, 24560577
4. ROBO2: listed by ConnectomeDB2025; inferred from the human pair; PMID 30547091

Ligand: SLIT1